Organism: Oryza sativa Japonica Group
Source: MapMan bin assignment (MapMan store resource 541)

Component (1):
LOC9270554

Component (1):
- LOC4325206 (protein IWS1 homolog 1)

MapMan bin: RNA biosynthesis > RNA polymerase II-dependent transcription > transcription elongation > SPT6-IWS1 transcription elongation complex
Identifier: 15.3.5.4
Parent bin: RNA biosynthesis > RNA polymerase II-dependent transcription > transcription elongation
Child terms with annotated genes: RNA biosynthesis > RNA polymerase II-dependent transcription > transcription elongation > SPT6-IWS1 transcription elongation complex > component SPT6 (1); RNA biosynthesis > RNA polymerase II-dependent transcription > transcription elongation > SPT6-IWS1 transcription elongation complex > component IWS1 (1)
